Polyketide sugar unit biosynthesis - Actinomyces graevenitzii
KEGG pathway agh00523
Organism: Actinomyces graevenitzii (Prokaryotes > Bacteria > Actinomycetota > Actinomyces)
Projected from a reference pathway through KEGG orthologs, so not all of it need apply to this organism.
Class: Metabolism > Metabolism of terpenoids and polyketides

dTDP-L-Rha biosynthesis, Glc-1P => dTDP-L-Rha (module M00793, complete in this genome)
Step 1: D-Glucose 1-phosphate => dTDP-glucose. dTTP + D-Glucose 1-phosphate <=> Diphosphate + dTDP-glucose (R02328, EC 2.7.7.24). Catalysed by glucose-1-phosphate thymidylyltransferase: rfbA (M3I41_02665), M3I41_02960.
Step 2: dTDP-glucose => dTDP-4-oxo-6-deoxy-D-glucose. dTDP-glucose <=> dTDP-4-oxo-6-deoxy-D-glucose + H2O (R06513, EC 4.2.1.46). Catalysed by dTDP-glucose 4,6-dehydratase: rfbB (M3I41_02565).
Step 3: dTDP-4-oxo-6-deoxy-D-glucose <=> dTDP-4-dehydro-beta-L-rhamnose (R06514, EC 5.1.3.13). Catalysed by dTDP-4-dehydrorhamnose 3,5-epimerase/reductase: M3I41_02615.
Step 4: dTDP-4-dehydro-beta-L-rhamnose => dTDP-L-rhamnose. dTDP-L-rhamnose + NADP+ <=> dTDP-4-dehydro-beta-L-rhamnose + NADPH + H+ (R02777, EC 1.1.1.133). Catalysed by dTDP-4-dehydrorhamnose 3,5-epimerase/reductase: M3I41_02615.

Modules complete in this genome
dTDP-L-Rha biosynthesis, Glc-1P => dTDP-L-Rha (M00793)
